Organism: Brucella ovis ATCC 25840. Proteins placed by automatic annotation (unreviewed entries).

Sub-pathway: pyridoxine 5'-phosphate from D-erythrose 4-phosphate
Step 4 of 5: 4-hydroxythreonine-4-phosphate dehydrogenase (EC 1.1.1.262). Genes: pdxA (BOV_0675, A0A0H3ASF3)
  4-(phosphooxy)-L-threonine + NAD(+) = 3-amino-2-oxopropyl phosphate + CO2 + NADH [RHEA:32275]

Pathway: pyridoxine 5'-phosphate biosynthesis (cofactor biosynthesis) in Brucella ovis ATCC 25840.
